Organism: Cenchrus purpureus
Source: MapMan bin assignment (PLAZA 5.0)

Factor (2):
GWHGAORA048603, GWHGAORA007190

MapMan bin: Coenzyme metabolism > iron-sulfur cluster assembly machinery > plastid-to-cytosol iron-sulfur cluster transfer
Identifier: 7.11.4
Parent bin: Coenzyme metabolism > iron-sulfur cluster assembly machinery
Child terms with annotated genes: Coenzyme metabolism > iron-sulfur cluster assembly machinery > plastid-to-cytosol iron-sulfur cluster transfer > transfer factor (NEET) (2)
